Aromatic Compound degradation in Nitrospira defluvii
Subsystem of EMBL GEMs Nitrospira defluvii, a genome-scale metabolic model of Nitrospira defluvii. It holds 11 reactions and 4 genes.
The model file names no subsystems; reactions are grouped by the subsystem or pathway that their identifiers have in BiGG, VMH, KEGG or MetaCyc, so a group may be only a fragment of its pathway.

1. 3-hydroxypimeloyl-CoA dehydrogenase, EC 1.1.1.35
   NAD+ + 3-Hydroxypimelyl-CoA <-> H+ + NADH + 3-Oxopimeloyl-CoA  (cytosol)
   Genes: WP_013249632.1

2. Oxopimelylcoa:glutarylcoa acyltransferase, EC 2.3.1.16
   CoA + 3-Oxopimeloyl-CoA <-> Acetyl-CoA + 5 H+ + Glutaryl-CoA  (cytosol)
   Genes: WP_013249621.1

3. Benzoylsuccinyl-CoA thiolase
   CoA + 4 H+ + O-Succinylbenzoyl-CoA <-> Succinyl-CoA + Benzoyl-CoA  (cytosol)

4. BenzoylCoA reductase (Ech associated, periplasm) 6 protons
   6 H+ [periplasm] + Benzoyl-CoA [cytosol] + Ferredoxin (reduced form 4:2) [cytosol] <-> 4 H+ [cytosol] + Cyclohexa-1,5-dienecarbonyl-CoA [cytosol] + Ferredoxin (oxidized form 4:2) [cytosol]

5. Cyclohexa-1,5-dienecarbonyl-CoA hydro-lyase, EC 4.2.1.100
   H2O + Cyclohexa-1,5-dienecarbonyl-CoA <-> 6-Hydroxycyclohex-1-ene-1-carboxyl-CoA  (cytosol)

6. 6-hydroxycyclohex-1-ene-1-carbonyl CoA dehydrogenase, EC 1.1.1.368
   NAD+ + 6-Hydroxycyclohex-1-ene-1-carboxyl-CoA <-> 5 H+ + NADH + 6-oxocyclohex-1-ene-1-carboxyl-CoA  (cytosol)

7. Benzyl alcohol dehydrogenase, EC 1.1.1.90
   NAD+ + Benzyl alcohol <-> H+ + NADH + Benzaldehyde  (cytosol)
   Genes: WP_013246641.1

8. Benzaldehyde dehydrogenase, EC 1.2.1.29
   H2O + NAD+ + Benzaldehyde -> 2 H+ + NADH + Benzoate  (cytosol)
   Genes: WP_013250464.1

9. P-cresol transport vis diffusion (extra-organism to periplasm)
   P-Cresol [periplasm] <-> P-Cresol [extracellular space]

10. 6-oxo-cyclohex-1-ene-carbonyl-CoA hydrolase, EC 3.7.1.21
   3-Hydroxypimelyl-CoA -> 4 H+ + 2 H2O + 6-oxocyclohex-1-ene-1-carboxyl-CoA  (cytosol)

11. VNDH 2, EC 1.2.1.64
   H2O + NAD+ + 4-Hydroxybenzaldehyde -> 4-Hydroxybenzoate + 2 H+ + NADH  (cytosol)
   Genes: WP_013250464.1